# Protein homeostasis > ubiquitin-proteasome system > ubiquitin-fold protein conjugation > ubiquitin conjugation (ubiquitylation) > ubiquitin-fold protein (UBQ)

Organism: Musa acuminata
Source: MapMan bin assignment (PLAZA 5.0)

Genes assigned to this bin (5):
Ma09_g30770, Ma08_g01400, Ma05_g00700, Ma06_g20260, Ma08_g07160

Identifier: 19.2.2.1.1
Parent bin: Protein homeostasis > ubiquitin-proteasome system > ubiquitin-fold protein conjugation > ubiquitin conjugation (ubiquitylation)
